Glutathione metabolism in Massilia litorea

Class: Sulfur metabolism. Proteins placed by automatic annotation (unreviewed entries).

Member: gamma-glutamyltransferase (EC 2.3.2.2); glutathione gamma-glutamate hydrolase (EC 3.4.19.13). Genes: ggt (LPB04_01245, A0A7L9U4W9)
  an N-terminal (5-L-glutamyl)-[peptide] + an alpha-amino acid = 5-L-glutamyl amino acid + an N-terminal L-alpha-aminoacyl-[peptide] [RHEA:23904]
  an S-substituted glutathione + H2O = an S-substituted L-cysteinylglycine + L-glutamate [RHEA:59468]
  glutathione + H2O = L-cysteinylglycine + L-glutamate [RHEA:28807]
Member: glutathione gamma-glutamate hydrolase (EC 3.4.19.13); gamma-glutamyltransferase (EC 2.3.2.2). Genes: ggt (LPB04_22255, A0A7L9U3I8)
  an S-substituted glutathione + H2O = an S-substituted L-cysteinylglycine + L-glutamate [RHEA:59468]
  an N-terminal (5-L-glutamyl)-[peptide] + an alpha-amino acid = 5-L-glutamyl amino acid + an N-terminal L-alpha-aminoacyl-[peptide] [RHEA:23904]
  glutathione + H2O = L-cysteinylglycine + L-glutamate [RHEA:28807]
